MapMan bin: Chromatin organisation > post-translational histone modification > histone lysine methylation > AOD group histone demethylase activities > lysine-specific demethylase (LDL3)
Species: Arabidopsis thaliana
Database: MapMan bin assignment (PLAZA 5.0)
Identifier: 12.3.3.7.2
Parent bin: Chromatin organisation > post-translational histone modification > histone lysine methylation > AOD group histone demethylase activities

Genes assigned to this bin (1):
- LDL3 (LSD1-like 3)
